Proteasomal Pup-dependent pathway in Actinobaculum suis

Class: Protein degradation. Proteins placed by automatic annotation (unreviewed entries).

Other members. Genes: SAMN05421878_1068 (A0A0K9ES21)
